# Arginine and proline metabolism - Methylophaga pinxianii
KEGG pathway mpin00330
Organism: Methylophaga pinxianii (Prokaryotes > Bacteria > other Gammaproteobacteria > Methylophaga)
The steps and any description are KEGG's general ones. This genome's genes are matched to them by orthology.
Class: Metabolism > Amino acid metabolism

Proline biosynthesis, glutamate => proline (module M00015, complete in this genome)
1) L-Glutamate => L-Glutamyl 5-phosphate. ATP + L-Glutamate <=> ADP + L-Glutamyl 5-phosphate (R00239, EC 2.7.2.11). Catalysed by glutamate 5-kinase: proB (LGT42_000215).
2) L-Glutamyl 5-phosphate => L-Glutamate 5-semialdehyde. L-Glutamate 5-semialdehyde + Orthophosphate + NADP+ <=> L-Glutamyl 5-phosphate + NADPH + H+ (R03313, EC 1.2.1.41). Catalysed by glutamate-5-semialdehyde dehydrogenase: LGT42_012060.
3) L-Glutamate 5-semialdehyde <=> (S)-1-Pyrroline-5-carboxylate. L-Glutamate 5-semialdehyde <=> (S)-1-Pyrroline-5-carboxylate + H2O (R03314). Non-enzymatic.
4) (S)-1-Pyrroline-5-carboxylate <=> L-Proline. L-Proline + NADP+ <=> (S)-1-Pyrroline-5-carboxylate + NADPH + H+ (R01251, EC 1.5.1.2). Catalysed by pyrroline-5-carboxylate reductase: proC (LGT42_003550).

Polyamine biosynthesis, arginine => agmatine => putrescine => spermidine (module M00133, partly present)
1) L-Arginine => Agmatine. L-Arginine <=> Agmatine + CO2 (R00566, EC 4.1.1.19). Catalysed by arginine decarboxylase: speA (LGT42_007705).
2) Agmatine => Putrescine. Reaction R01157. No gene is listed for this step.
3) New starting compound: S-Adenosyl-L-methionine => S-Adenosylmethioninamine. Reaction R00178. No gene is listed for this step.
4) S-Adenosylmethioninamine + Putrescine => Spermidine. S-Adenosylmethioninamine + Putrescine <=> 5'-Methylthioadenosine + Spermidine (R01920, EC 2.5.1.16). Catalysed by spermidine synthase: LGT42_009835.

Further reactions
- (S)-1-Pyrroline-5-carboxylate <=> L-Proline. L-Proline + NAD+ <=> (S)-1-Pyrroline-5-carboxylate + NADH + H+ (R01248, EC 1.5.1.2). Catalysed by pyrroline-5-carboxylate reductase: proC.
- Agmatine => N1-[(S)-3-amino-3-carboxypropyl]agmatine. N1-[(S)-3-amino-3-carboxypropyl]agmatine + NADP+ + H2O <=> Agmatine + L-Aspartate 4-semialdehyde + NADPH + H+ (R13291, EC 1.5.1.55). Catalysed by carboxyaminopropylagmatine dehydrogenase: LGT42_007710.
- N1-[(S)-3-amino-3-carboxypropyl]agmatine => N1-(3-Aminopropyl)agmatine. N1-[(S)-3-amino-3-carboxypropyl]agmatine <=> N1-(3-Aminopropyl)agmatine + CO2 (R13284, EC 4.1.1.127). Catalysed by carboxyaminopropylagmatine decarboxylase: nspC (LGT42_007715).
- N1-(3-Aminopropyl)agmatine => Urea + Spermidine. N1-(3-Aminopropyl)agmatine + H2O <=> Spermidine + Urea (R10347, EC 3.5.3.24). Catalysed by N1-aminopropylagmatine ureohydrolase: speB (LGT42_007720).
- Creatinine => N-Methylhydantoin. Creatinine + H2O <=> N-Methylhydantoin + Ammonia (R02922, EC 3.5.4.21). Catalysed by cytosine/creatinine deaminase: LGT42_000685.
- L-1-Pyrroline-3-hydroxy-5-carboxylate => Hydroxyproline. Hydroxyproline + NAD+ <=> L-1-Pyrroline-3-hydroxy-5-carboxylate + NADH + H+ (R03291, EC 1.5.1.2). Catalysed by pyrroline-5-carboxylate reductase: proC.
- L-1-Pyrroline-3-hydroxy-5-carboxylate => Hydroxyproline. Hydroxyproline + NADP+ <=> L-1-Pyrroline-3-hydroxy-5-carboxylate + NADPH + H+ (R03293, EC 1.5.1.2). Catalysed by pyrroline-5-carboxylate reductase: proC.
- L-erythro-4-Hydroxyglutamate => (4R)-4-Hydroxy-2-oxoglutarate. L-erythro-4-Hydroxyglutamate + 2-Oxoglutarate <=> (4R)-4-Hydroxy-2-oxoglutarate + L-Glutamate (R05052, EC 2.6.1.1). Catalysed by aspartate aminotransferase: LGT42_011160.
- L-erythro-4-Hydroxyglutamate => (4R)-4-Hydroxy-2-oxoglutarate. D-Aspartate + (4R)-4-Hydroxy-2-oxoglutarate <=> Oxaloacetate + L-erythro-4-Hydroxyglutamate (R05053, EC 2.6.1.21). Catalysed by D-alanine transaminase: dat (LGT42_005790).
- Peptide => L-Proline. Peptide + H2O <=> L-Proline + Peptide (R00135, EC 3.4.11.5). Catalysed by proline iminopeptidase: pip (LGT42_011730).

Modules complete in this genome
- Proline biosynthesis, glutamate => proline (M00015)
